Isopentenyl diphosphate biosynthesis via DXP pathway in Vreelandella salicampi

Class: Isoprenoid biosynthesis. Proteins placed by automatic annotation (unreviewed entries).

Sub-pathway: isopentenyl diphosphate from 1-deoxy-D-xylulose 5-phosphate
Step 1 of 6: 1-deoxy-D-xylulose-5-phosphate reductoisomerase (EC 1.1.1.267). Genes: dxr (HZS81_07575, A0A7Z0LKH6)
  2-C-methyl-D-erythritol 4-phosphate + NADP(+) = 1-deoxy-D-xylulose 5-phosphate + NADPH + H(+) [RHEA:13717]
Step 2 of 6: 2-C-methyl-D-erythritol 4-phosphate cytidylyltransferase (EC 2.7.7.60). Genes: ispD (HZS81_05385, A0A7Z0LJP8)
  2-C-methyl-D-erythritol 4-phosphate + CTP + H(+) = 4-CDP-2-C-methyl-D-erythritol + diphosphate [RHEA:13429]
Step 3 of 6: 4-(cytidine 5'-diphospho)-2-C-methyl-D-erythritol kinase (EC 2.7.1.148). Genes: ispE (HZS81_09640, A0A7Z0LL56)
  4-CDP-2-C-methyl-D-erythritol + ATP = 4-CDP-2-C-methyl-D-erythritol 2-phosphate + ADP + H(+) [RHEA:18437]
Step 4 of 6: 2-C-methyl-D-erythritol 2,4-cyclodiphosphate synthase (EC 4.6.1.12). Genes: ispF (HZS81_05390, A0A7Z0LJJ1)
  4-CDP-2-C-methyl-D-erythritol 2-phosphate = 2-C-methyl-D-erythritol 2,4-cyclic diphosphate + CMP [RHEA:23864]
Step 5 of 6: (E)-4-hydroxy-3-methylbut-2-enyl-diphosphate synthase (flavodoxin) (EC 1.17.7.3). Genes: ispG (HZS81_05265, A0A7Z0RU04)
  (2E)-4-hydroxy-3-methylbut-2-enyl diphosphate + oxidized [flavodoxin] + H2O + 2 H(+) = 2-C-methyl-D-erythritol 2,4-cyclic diphosphate + reduced [flavodoxin] [RHEA:43604]
Step 6 of 6: 4-hydroxy-3-methylbut-2-enyl diphosphate reductase (EC 1.17.7.4). Genes: ispH (HZS81_06835, A0A7Z0LK69)
  dimethylallyl diphosphate + 2 oxidized [2Fe-2S]-[ferredoxin] + H2O = (2E)-4-hydroxy-3-methylbut-2-enyl diphosphate + 2 reduced [2Fe-2S]-[ferredoxin] + 2 H(+) [RHEA:24825]
  isopentenyl diphosphate + 2 oxidized [2Fe-2S]-[ferredoxin] + H2O = (2E)-4-hydroxy-3-methylbut-2-enyl diphosphate + 2 reduced [2Fe-2S]-[ferredoxin] + 2 H(+) [RHEA:24488]
